Organism: Capsella grandiflora
Source: CgrandifloraCyc enzyme list, placed on PMN pathways by enzyme name (computationally predicted pathway/genome database)

Reactions in order:
1. β-D-fructofuranose 6-phosphate <=> D-mannopyranose 6-phosphate (EC 5.3.1.8)
   enzyme: mannose-6-phosphate isomerase, encoded by Cagra.3694s0003, Cagra.1194s0046
2. D-mannopyranose 6-phosphate + NADPH + H+ => NADP+ + D-mannitol 1-phosphate (EC 1.1.1.224)
   enzyme: mannose 6-phosphate reductase, encoded by Cagra.2961s0029
3. H2O + D-mannitol 1-phosphate => phosphate + D-mannitol (EC 3.1.3.22)
   no enzyme is linked to this step in the database

Genes (3): Cagra.3694s0003, Cagra.1194s0046, Cagra.2961s0029

Pathway name: mannitol biosynthesis

Identifier: PWY-3881
Pathway class: Alditol Biosynthesis
Evidence in the reference record: computational

Summary (from the reference record of this pathway):
Mannitol, a six carbon polyol, is the most widely distributed sugar alcohol in nature and has been reported in more than 100 species of vascular plants. Mannitol is known as a 'compatible solute' because its accumulation does not interfere with normal metabolism. High compatible solute concentrations prevent loss of water or balance salt accumulation; however protection may also occur at concentrations too low for significant osmotic effects. It has been suggested that sugar alcohols, because of their water-like hydroxyl groups, may mimic the structure of water and maintain an artificial sphere of hydration around macromolecules. They have also been postulated as scavengers of activated oxygen species preventing peroxidation of lipids and resulting cell damage. In plants, mannitol comprises a significant portion of the soluble carbohydrates in many species. Mannitol synthesis occurs simultaneously with either sucrose synthesis or with raffinose saccharide synthesis. To date no plants have been found that only produce mannitol. Mannitol is a major photosynthetic product and form of transportable carbohydrate comprising 10 to 60% of the soluble carbohydrates. Additionally, mannitol-producing plants exhibit a high degree of salt tolerance. In higher plants, mannitol biosynthesis occurs via the isomerization of fructose-6-phosphate to mannose-6-phosphate which is in turn converted to mannitol-1-phosphate by the NADPH-dependent mannose-6-phosphate reductase, M6PR. The final step of conversion of mannitol-1-phosphate to mannitol is irreversible. Interestingly, transgenic Arabidopsis plants overexpressing Apium graveolens M6PR were shown to produce mannitol but also a mannitol-derivative: 1-O-β-D-glucopyranosyl-D-mannitol (GPM), one of two constituents of the industrial sweetener isomalt. Incidentally, these transgenic plants were also shown to have increased salt-tolerance without any observed phenotypical defects.
